Organism: Triticum spelta subsp. spelta

Inferred computationally, by protein orthology, from the curated rice pathway; names of forms and residue numbers follow that pathway's proteins.

Steps in order:

1. Branched-chain amino acid aminotransferase
Inputs: 2OG + L-Val
Outputs: KIV + L-Glu
Location: cytosol
Catalysed by: branched-chain-amino-acid transaminase, branched-chain-amino-acid:2-oxoglutarate transaminase activity (EC 2.6.1.42)
Where:
  2OG = 2-oxoglutarate(2-)
  L-Val = L-valine zwitterion
  KIV = 3-methyl-2-oxobutanoate
  L-Glu = L-glutamate(1-)
  branched-chain-amino-acid transaminase = any of Homologues of cytokinin-O-glucosyltransferase 2 (LOC_OS04G25800.1), Homologues of aminotransferase domain containing protein (LOC_OS04G47190.1), Homologues of aminotransferase domain containing protein (LOC_OS03G01600.1)
  Homologues of cytokinin-O-glucosyltransferase 2 (LOC_OS04G25800.1) = any of TraesTSP1A01G232000, TraesTSP1D01G235400, TraesTSP1B01G235300
  Homologues of aminotransferase domain containing protein (LOC_OS04G47190.1) = any of TraesTSP2B01G463500, TraesTSP2A01G438600, TraesTSP2D01G440300
  Homologues of aminotransferase domain containing protein (LOC_OS03G01600.1) = any of TraesTSP4B01G388900, TraesTSP5A01G561000, TraesTSP4D01G379700
Follows, from another pathway: dihydroxy-acid dehydratase
Next: step 2

2. 3-methyl-2-oxobutanoate hydroxymethyltransferase
Inputs: 5,10-methylene-THF + KIV + H2O
Outputs: 2-dehydropantoate + THF
Location: cytosol
Catalysed by: Homologues of 3-methyl-2-oxobutanoate hydroxymethyltransferase (LOC_OS01G12560.1), 3-methyl-2-oxobutanoate hydroxymethyltransferase activity (EC 2.1.2.11)
Where:
  5,10-methylene-THF = (6R)-5,10-methylenetetrahydrofolic acid
  2-dehydropantoate = 2-dehydropantoic acid
  THF = (6S)-5,6,7,8-tetrahydrofolate(2-)
  Homologues of 3-methyl-2-oxobutanoate hydroxymethyltransferase (LOC_OS01G12560.1) = any of TraesTSP3A01G170900, TraesTSP3B01G202700, TraesTSP3D01G177600
Next: step 3

3. 2-dehydropantoate 2-reductase
Inputs: 2-dehydropantoate + NADPH + H+
Outputs: L-pantoate + NADP+
Location: cytosol
Catalysed by: Homologues of glycerol-3-phosphate dehydrogenase (LOC_OS07G12640.1), 2-dehydropantoate 2-reductase activity (EC 1.1.1.169)
Where:
  L-pantoate = (R)-pantoate
  Homologues of glycerol-3-phosphate dehydrogenase (LOC_OS07G12640.1) = any of TraesTSP4A01G017900, TraesTSP4D01G303700, TraesTSP4B01G305600
Next: step 4

4. Pantoate--beta-alanine ligase
Inputs: L-pantoate + b-Ala + ATP
Outputs: PanK + PPi + AMP
Location: cytosol
Catalysed by: Homologues of pantoate--beta-alanine ligase (LOC_OS03G63490.1), pantoate-beta-alanine ligase activity (EC 6.3.2.1)
Where:
  b-Ala = beta-alanine zwitterion
  PanK = (R)-pantothenate
  Homologues of pantoate--beta-alanine ligase (LOC_OS03G63490.1) = any of TraesTSP5D01G590600, TraesTSP4A01G343600, TraesTSP5B01G600100
Leads on, in another pathway, to: Pantothenate kinase

Members (18): TraesTSP1A01G232000, TraesTSP1B01G235300, TraesTSP1D01G235400, TraesTSP2A01G438600, TraesTSP2B01G463500, TraesTSP2D01G440300, TraesTSP3A01G170900, TraesTSP3B01G202700, TraesTSP3D01G177600, TraesTSP4A01G017900, TraesTSP4A01G343600, TraesTSP4B01G305600, TraesTSP4B01G388900, TraesTSP4D01G303700, TraesTSP4D01G379700, TraesTSP5A01G561000, TraesTSP5B01G600100, TraesTSP5D01G590600

Name of the pathway: Pantothenate biosynthesis I
Plant Reactome R-TSP-1119496; GO: pantothenate biosynthetic process (GO:0015940)

Parent pathway: Cofactor biosyntheses